MapMan bin: Cell cycle organisation > mitosis and meiosis > metaphase to anaphase transition > Anaphase-Promoting Complex/Cyclosome (APC/C)-dependent ubiquitination > APC/C E3 ubiquitin protein ligase complex > platform subcomplex
Species: Medicago truncatula
Database: MapMan bin assignment (PLAZA 5.0)
Identifier: 13.3.3.1.1.1
Parent bin: Cell cycle organisation > mitosis and meiosis > metaphase to anaphase transition > Anaphase-Promoting Complex/Cyclosome (APC/C)-dependent ubiquitination > APC/C E3 ubiquitin protein ligase complex
Child terms with annotated genes: Cell cycle organisation > mitosis and meiosis > metaphase to anaphase transition > Anaphase-Promoting Complex/Cyclosome (APC/C)-dependent ubiquitination > APC/C E3 ubiquitin protein ligase complex > platform subcomplex > component APC1 (1); Cell cycle organisation > mitosis and meiosis > metaphase to anaphase transition > Anaphase-Promoting Complex/Cyclosome (APC/C)-dependent ubiquitination > APC/C E3 ubiquitin protein ligase complex > platform subcomplex > component APC4 (1); Cell cycle organisation > mitosis and meiosis > metaphase to anaphase transition > Anaphase-Promoting Complex/Cyclosome (APC/C)-dependent ubiquitination > APC/C E3 ubiquitin protein ligase complex > platform subcomplex > component APC5 (1)

Cell cycle organisation > mitosis and meiosis > metaphase to anaphase transition > Anaphase-Promoting Complex/Cyclosome (APC/C)-dependent ubiquitination > APC/C E3 ubiquitin protein ligase complex > platform subcomplex > component APC1 (1):
- Medtr5g082890

Cell cycle organisation > mitosis and meiosis > metaphase to anaphase transition > Anaphase-Promoting Complex/Cyclosome (APC/C)-dependent ubiquitination > APC/C E3 ubiquitin protein ligase complex > platform subcomplex > component APC4 (1):
Medtr4g090990

Cell cycle organisation > mitosis and meiosis > metaphase to anaphase transition > Anaphase-Promoting Complex/Cyclosome (APC/C)-dependent ubiquitination > APC/C E3 ubiquitin protein ligase complex > platform subcomplex > component APC5 (1):
- Medtr5g091020
